# Vitamin B6 metabolism - Paraburkholderia sabiae
KEGG pathway psaa00750
Organism: Paraburkholderia sabiae (Prokaryotes > Bacteria > Betaproteobacteria > Paraburkholderia)
Derived from the reference map by orthology, which does not show that the pathway is active here.
Class: Metabolism > Metabolism of cofactors and vitamins

## Pyridoxal phosphate biosynthesis, erythrose-4P => pyridoxal-P (module M00124, partly present)
Step 1: D-Erythrose 4-phosphate <=> 4-Phospho-D-erythronate. Reaction R01825. No gene is listed for this step.
Step 2: 4-Phospho-D-erythronate <=> 2-Oxo-3-hydroxy-4-phosphobutanoate. Reaction R04210. No gene is listed for this step.
Step 3: 2-Oxo-3-hydroxy-4-phosphobutanoate <=> O-Phospho-4-hydroxy-L-threonine. O-Phospho-4-hydroxy-L-threonine + 2-Oxoglutarate <=> 2-Oxo-3-hydroxy-4-phosphobutanoate + L-Glutamate (R05085, EC 2.6.1.52). Catalysed by phosphoserine aminotransferase: serC (QEN71_04065).
Step 4: O-Phospho-4-hydroxy-L-threonine => 2-Amino-3-oxo-4-phosphonooxybutyrate. O-Phospho-4-hydroxy-L-threonine + NAD+ <=> 2-Amino-3-oxo-4-phosphonooxybutyrate + NADH + H+ (R05681, EC 1.1.1.262). Catalysed by 4-hydroxythreonine-4-phosphate dehydrogenase: pdxA (QEN71_02125), pdxA (QEN71_06570).
Step 5: 2-Amino-3-oxo-4-phosphonooxybutyrate => 3-Amino-2-oxopropyl phosphate. 2-Amino-3-oxo-4-phosphonooxybutyrate <=> 3-Amino-2-oxopropyl phosphate + CO2 (R07406, EC 1.1.1.262). Catalysed by 4-hydroxythreonine-4-phosphate dehydrogenase: pdxA.
Step 6: 3-Amino-2-oxopropyl phosphate => Pyridoxine phosphate. 3-Amino-2-oxopropyl phosphate + 1-Deoxy-D-xylulose 5-phosphate <=> Pyridoxine phosphate + Orthophosphate + 2 H2O (R05838, EC 2.6.99.2). Catalysed by pyridoxine 5-phosphate synthase: pdxJ (QEN71_04625).
Step 7: Pyridoxine phosphate => Pyridoxal phosphate. Pyridoxine phosphate + Oxygen <=> Hydrogen peroxide + Pyridoxal phosphate (R00278, EC 1.4.3.5). Catalysed by pyridoxamine 5'-phosphate oxidase: pdxH (QEN71_02710), QEN71_19045.

## Further reactions
- O-Phospho-4-hydroxy-L-threonine => 4-Hydroxy-L-threonine. O-Phospho-4-hydroxy-L-threonine + H2O <=> 4-Hydroxy-L-threonine + Orthophosphate (R05086, EC 4.2.3.1). Catalysed by threonine synthase: QEN71_18570, thrC (QEN71_22395), QEN71_40235, QEN71_40285, QEN71_41225.
- Pyridoxine <=> Pyridoxal. Pyridoxine + NADP+ <=> Pyridoxal + NADPH + H+ (R01708, EC 1.1.1.65). Catalysed by pyridoxine 4-dehydrogenase: QEN71_32410.
- Pyridoxal => Pyridoxal phosphate. ATP + Pyridoxal <=> ADP + Pyridoxal phosphate (R00174, EC 2.7.1.35). Catalysed by pyridoxine kinase: pdxY (QEN71_23430).
- Pyridoxal phosphate => Pyridoxal. Pyridoxal phosphate + H2O <=> Pyridoxal + Orthophosphate (R00173, EC 3.1.3.74). Catalysed by sugar-phosphatase / pyridoxal phosphatase: QEN71_29055.
- Pyridoxine <=> Pyridoxal. Pyridoxine + Oxygen <=> Pyridoxal + Hydrogen peroxide (R01711, EC 1.4.3.5). Catalysed by pyridoxamine 5'-phosphate oxidase: pdxH, QEN71_19045.
- Pyridoxine => Pyridoxine phosphate. ATP + Pyridoxine <=> ADP + Pyridoxine phosphate (R01909, EC 2.7.1.35). Catalysed by pyridoxine kinase: pdxY.
- Pyridoxine phosphate => Pyridoxine. Pyridoxine + Orthophosphate <=> Pyridoxine phosphate + H2O (R01911, EC 3.1.3.74). Catalysed by sugar-phosphatase / pyridoxal phosphatase: QEN71_29055.
- Pyridoxamine phosphate => Pyridoxal phosphate. Pyridoxamine phosphate + H2O + Oxygen <=> Pyridoxal phosphate + Ammonia + Hydrogen peroxide (R00277, EC 1.4.3.5). Catalysed by pyridoxamine 5'-phosphate oxidase: pdxH, QEN71_19045.
- Pyridoxamine <=> Pyridoxal. Pyridoxamine + H2O + Oxygen <=> Pyridoxal + Ammonia + Hydrogen peroxide (R01710, EC 1.4.3.5). Catalysed by pyridoxamine 5'-phosphate oxidase: pdxH, QEN71_19045.
- Pyridoxamine => Pyridoxamine phosphate. ATP + Pyridoxamine <=> ADP + Pyridoxamine phosphate (R02493, EC 2.7.1.35). Catalysed by pyridoxine kinase: pdxY.
